A KEGG organism pathway
Organism: Pituophis catenifer annectens (San Diego gophersnake) (Eukaryotes > Animals > Reptiles > Squamata)
The steps and any description are KEGG's general ones. This genome's genes are matched to them by orthology.

[Interactions and regulation (reference wiring, genes placed by orthology)]
- Key: -> activation, -| inhibition, => induced expression, =| repressed expression, --- binding, -+- dissociation, ..> indirect effect, -/- lost interaction, ... state change.
- 139313113 [NCBP1] --- NCBP2; UPF1
- NUDT21 --- CPSF7/CPSF6
- CLP1 --- PCF11
- the complex of FIP1L1/139322638 [FIP1L1] + CPSF3 + CPSF2 + CPSF1 + CPSF4 --- the complex of WDR33 + WDR82 + PPP1CB/PPP1CC/PPP1CA + SSU72
- NXF1 --- NXT2
- SYMPK --- the complex of CSTF1 + CSTF2 + CSTF3
- MSI2/DAZAP1/MSI1 --- PABPC1L/PABPC1/PABPC4
- ETF1 --- the complex of UPF1 + UPF3A/UPF3B
- the complex of UPF1 + UPF3A/UPF3B --- GSPT1
- GSPT1 --- PABPC1L/PABPC1/PABPC4
- SMG1 --- PPP2CB group (PPP2CB, PPP2R1A, PPP2R2B, PPP2R2D, PPP2R2C, PPP2R2A, PPP2R3C, PPP2R3B, PPP2R3A, PPP2R5D, PPP2R5A, PPP2R5C, PPP2R5E, PPP2R5B); SMG7
- SMG1 -> UPF1 (phosphorylation, binding/association)
- SMG7 --- SMG5; UPF1
- SMG5 --- UPF1
- PPP2CB group --- SMG5
- HBS1L --- PELO

[Genes]
- RNMT (139315905): mRNA (guanine-N7-)-methyltransferase [K00565; EC 2.1.1.56]
- ETF1 (139308996): peptide chain release factor subunit 1 [K03265]
- GSPT1 (139325486): peptide chain release factor subunit 3 [K03267]
- PPP2R1A (139320934): (RefSeq) serine/threonine-protein phosphatase 2A 65 kDa regulatory subunit A alpha isoform [K03456]
- PPP2R2B (139309742): (RefSeq) serine/threonine-protein phosphatase 2A 55 kDa regulatory subunit B beta isoform isoform X1 [K04354]
- PPP2R2D (139318067): (RefSeq) serine/threonine-protein phosphatase 2A 55 kDa regulatory subunit B delta isoform isoform X1 [K04354]
- PPP2R2C (139320091): (RefSeq) protein phosphatase 2, regulatory subunit B, gamma isoform X1 [K04354]
- PPP2R2A (139323081): (RefSeq) serine/threonine-protein phosphatase 2A 55 kDa regulatory subunit B alpha isoform [K04354]
- PPP2CB (139313102): (RefSeq) serine\/threonine-protein phosphatase 2A catalytic subunit beta isoform [K04382; EC 3.1.3.16]
- SYMPK (139320929): symplekin [K06100]
- PPP1CB (139308693): serine/threonine-protein phosphatase PP1 catalytic subunit [K06269; EC 3.1.3.16]
- PPP1CC (139321565): serine/threonine-protein phosphatase PP1 catalytic subunit [K06269; EC 3.1.3.16]
- PPP1CA (139327316): serine/threonine-protein phosphatase PP1 catalytic subunit [K06269; EC 3.1.3.16]
- PELO (139311460): protein pelota [K06965]
- SMG1 (139325412): (RefSeq) serine/threonine-protein kinase SMG1 [K08873; EC 2.7.11.1]
- SMG5 (139322480): protein SMG5 [K11125]
- PPP2R3C (139314710): (RefSeq) serine/threonine-protein phosphatase 2A regulatory subunit B'' subunit gamma [K11583]
- PPP2R3B (139316155): (RefSeq) serine/threonine-protein phosphatase 2A regulatory subunit B'' subunit beta isoform X1 [K11583]
- PPP2R3A (139318334): (RefSeq) serine/threonine-protein phosphatase 2A regulatory subunit B'' subunit alpha isoform X1 [K11583]
- PPP2R5D (139308632): (RefSeq) serine/threonine-protein phosphatase 2A 56 kDa regulatory subunit delta isoform isoform X1 [K11584]
- PPP2R5A (139308667): (RefSeq) serine/threonine-protein phosphatase 2A 56 kDa regulatory subunit alpha isoform isoform X1 [K11584]
- PPP2R5C (139315544): (RefSeq) serine/threonine-protein phosphatase 2A 56 kDa regulatory subunit gamma isoform isoform X1 [K11584]
- PPP2R5E (139315942): (RefSeq) serine/threonine-protein phosphatase 2A 56 kDa regulatory subunit epsilon isoform isoform X1 [K11584]
- PPP2R5B (139322463): (RefSeq) serine/threonine-protein phosphatase 2A 56 kDa regulatory subunit beta isoform [K11584]
- DDX39B (139312106): ATP-dependent RNA helicase UAP56/SUB2 [K12812; EC 5.6.2.7]
- ACIN1 (139324700): apoptotic chromatin condensation inducer in the nucleus [K12875]
- RBM8A (139321688): RNA-binding protein 8A [K12876]
- MAGOH (139314029): protein mago nashi [K12877]
- ALYREF (139312666): THO complex subunit 4 [K12881]
- 139313113: nuclear cap-binding protein subunit 1-like [K12882]
- NCBP2 (139322659): nuclear cap-binding protein subunit 2 [K12883]
- EIF4A3 (139308619): ATP-dependent RNA helicase [K13025; EC 5.6.2.7]
- PNN (139314758): pinin [K13114]
- PABPC1L (139314389): polyadenylate-binding protein [K13126]
- PABPC1 (139314661): polyadenylate-binding protein [K13126]
- PABPC4 (139321411): polyadenylate-binding protein [K13126]
- SRRM1 (139320825): serine/arginine repetitive matrix protein 1 [K13171]
- RNGTT (139324306): mRNA-capping enzyme [K13917; EC 2.7.7.50, 3.6.1.74]
- NXF1 (139322335): nuclear RNA export factor [K14284]
- NXT2 (139322705): NTF2-related export protein 1/2 [K14285]
- PYM1 (139310586): partner of Y14 and mago [K14294]
- SAP18 (139317016): (RefSeq) histone deacetylase complex subunit SAP18 [K14324]
- RNPS1 (139325132): RNA-binding protein with serine-rich domain 1 [K14325]
- UPF1 (139317210): regulator of nonsense transcripts 1 [K14326; EC 5.6.2.5, 5.6.2.3]
- UPF3A (139316522): regulator of nonsense transcripts 3 [K14328]
- UPF3B (139322640): regulator of nonsense transcripts 3 [K14328]
- PAPOLA (139315399): poly(A) polymerase [K14376; EC 2.7.7.19]
- PAPOLG (139319576): poly(A) polymerase [K14376; EC 2.7.7.19]
- PABPN1L (139323748): polyadenylate-binding protein 2 [K14396]
- PABPN1 (139324603): polyadenylate-binding protein 2 [K14396]
- NUDT21 (139323388): cleavage and polyadenylation specificity factor subunit 5 [K14397]
- CPSF7 (139308390): cleavage and polyadenylation specificity factor subunit 6/7 [K14398]
- CPSF6 (139319106): cleavage and polyadenylation specificity factor subunit 6/7 [K14398]
- CLP1 (139327425): polyribonucleotide 5'-hydroxyl-kinase [K14399; EC 2.7.1.78]
- PCF11 (139316307): pre-mRNA cleavage complex 2 protein Pcf11 [K14400]
- CPSF1 (139314550): cleavage and polyadenylation specificity factor subunit 1 [K14401]
- CPSF2 (139308080): cleavage and polyadenylation specificity factor subunit 2 [K14402]
- CPSF3 (139325439): cleavage and polyadenylation specificity factor subunit 3 [K14403; EC 3.1.27.-]
- CPSF4 (139325227): cleavage and polyadenylation specificity factor subunit 4 [K14404]
- FIP1L1 (139320661): pre-mRNA 3'-end-processing factor FIP1 [K14405]
- 139322638: pre-mRNA 3'-end-processing factor FIP1 [K14405]
- CSTF1 (139314440): cleavage stimulation factor subunit 1 [K14406]
- CSTF2 (139322671): cleavage stimulation factor subunit 2 [K14407]
- CSTF3 (139310333): cleavage stimulation factor subunit 3 [K14408]
- SMG7 (139314936): protein SMG7 [K14409]
- MSI2 (139308484): RNA-binding protein Musashi [K14411]
- DAZAP1 (139317282): RNA-binding protein Musashi [K14411]
- MSI1 (139321677): RNA-binding protein Musashi [K14411]
- HBS1L (139308827): elongation factor 1 alpha-like protein [K14416]
- WDR82 (139312344): (RefSeq) WD repeat-containing protein 82 [K14962]
- WDR33 (139317842): polyadenylation factor subunit 2 [K15542]
- SSU72 (139325915): RNA polymerase II subunit A C-terminal domain phosphatase SSU72 [K15544; EC 3.1.3.16]
- 139326115: ATP-dependent RNA helicase DDX19/DBP5 [K18655; EC 5.6.2.7]
- GLE1 (139325701): nucleoporin GLE1 [K18723]
- TARDBP (139325938): TAR DNA-binding protein 43 [K23600]

Name of this pathway: mRNA surveillance pathway - Pituophis catenifer annectens (San Diego gophersnake)
KEGG pathway pcae03015
Class: Genetic Information Processing > Translation

The mRNA surveillance pathway is a quality control mechanism that detects and degrades abnormal mRNAs. These pathways include nonsense-mediated mRNA decay (NMD), nonstop mRNA decay (NSD), and no-go decay (NGD). NMD is a mechanism that eliminates mRNAs containing premature translation-termination codons (PTCs). In vertebrates, PTCs trigger efficient NMD when located upstream of an exon junction complex (EJC). Upf3, together with Upf1 and Upf2, may signal the presence of the PTC to the 5'end of the transcript, resulting in decapping and rapid exonucleolytic digestion of the mRNA. In the NSD pathway, which targets mRNAs lacking termination codons, the ribosome is believed to translate through the 3' untranslated region and stall at the end of the poly(A) tail. NSD involves an eRF3-like protein, Ski7p, which is hypothesized to bind the empty A site of the ribosome and recruit the exosome to degrade the mRNA from the 3' end. NGD targets mRNAs with stalls in translation elongation for endonucleolytic cleavage in a process involving the Dom34 and Hbs1 proteins.
